Organism: Morus notabilis
Source: PlantRegMap
Method: promoter scan with the factor's binding motif, no further support

Genes with the motif in their promoter (1896):
E3, Flavin-containing, Homeobox, L484_000021, L484_000031, L484_000058, L484_000059, L484_000069, L484_000073, L484_000076, L484_000085, L484_000093, L484_000117, L484_000119, L484_000131, L484_000132, L484_000134, L484_000140, L484_000143, L484_000146, L484_000153, L484_000156, L484_000160, L484_000171, L484_000181,
L484_000192, L484_000199, L484_000228, L484_000246, L484_000259, L484_000263, L484_000265, L484_000294, L484_000308, L484_000311, L484_000328, L484_000347, L484_000360, L484_000371, L484_000397, L484_000405, L484_000408, L484_000416, L484_000418, L484_000433, L484_000457, L484_000459, L484_000485, L484_000514, L484_000521,
L484_000523, L484_000541, L484_000552, L484_000555, L484_000560, L484_000572, L484_000582, L484_000598, L484_000621, L484_000622, L484_000635, L484_000657, L484_000665, L484_000679, L484_000692, L484_000704, L484_000705, L484_000706, L484_000738, L484_000749, L484_000754, L484_000769, L484_000783, L484_000804, L484_000812,
L484_000841, L484_000844, L484_000850, L484_000870, L484_000874, L484_000888, L484_000893, L484_000898, L484_000943, L484_000948, L484_000987, L484_001030, L484_001034, L484_001065, L484_001076, L484_001083, L484_001107, L484_001127, L484_001135, L484_001156, L484_001195, L484_001199, L484_001209, L484_001212, L484_001218,
L484_001261, L484_001277, L484_001278, L484_001280, L484_001294, L484_001296, L484_001298, L484_001306, L484_001330, L484_001332, L484_001389, L484_001397, L484_001431, L484_001432, L484_001444, L484_001452, L484_001453, L484_001456, L484_001460, L484_001479, L484_001487, L484_001498, L484_001523, L484_001524, L484_001545,
L484_001547, L484_001569, L484_001583, L484_001588, L484_001590, L484_001593, L484_001609, L484_001636, L484_001646, L484_001647, L484_001654, L484_001669, L484_001685, L484_001714, L484_001737, L484_001742, L484_001744, L484_001752, L484_001790, L484_001791, L484_001811, L484_001819, L484_001820, L484_001841, L484_001846,
L484_001868, L484_001895, L484_001912, L484_001913, L484_001943, L484_001980, L484_001995, L484_002004, L484_002008, L484_002021, L484_002043, L484_002047, L484_002050, L484_002057, L484_002058, L484_002071, L484_002108, L484_002145, L484_002157, L484_002187, L484_002188, L484_002210, L484_002227, L484_002239, L484_002241,
L484_002258, L484_002310, L484_002312, L484_002336, L484_002338, L484_002346, L484_002348, L484_002363, L484_002365, L484_002370, L484_002376, L484_002382, L484_002396, L484_002407, L484_002408, L484_002436, L484_002500, L484_002531, L484_002553, L484_002569, L484_002581, L484_002585, L484_002589, L484_002593, L484_002613,
L484_002636, L484_002649, L484_002652, L484_002664, L484_002683, L484_002694, L484_002737, L484_002741, L484_002762, L484_002764, L484_002793, L484_002804, L484_002823, L484_002824, L484_002835, L484_002836, L484_002843, L484_002878, L484_002935, L484_002941, L484_002987, L484_003014, L484_003016, L484_003031, L484_003035,
L484_003040, L484_003042, L484_003045, L484_003073, L484_003083, L484_003085, L484_003087, L484_003089, L484_003104, L484_003108, L484_003126, L484_003127, L484_003128, L484_003130, L484_003157, L484_003167, L484_003194, L484_003216, L484_003222, L484_003270, L484_003305, L484_003313, L484_003314, L484_003354, L484_003355,
L484_003415, L484_003417, L484_003429, L484_003431, L484_003439, L484_003447, L484_003481, L484_003483, L484_003484, L484_003509, L484_003520, L484_003524, L484_003540, L484_003550, L484_003618, L484_003625, L484_003626, L484_003634, L484_003637, L484_003648, L484_003675, L484_003688, L484_003699, L484_003723, L484_003725,
L484_003744, L484_003750, L484_003753, L484_003767, L484_003776, L484_003779, L484_003796, L484_003807, L484_003834, L484_003835, L484_003843, L484_003852, L484_003853, L484_003858, L484_003885, L484_003903, L484_003912, L484_003934, L484_003943, L484_003961, L484_003967, L484_003978, L484_003990, L484_003994, L484_004002,
L484_004006, L484_004024, L484_004037, L484_004040, L484_004082, L484_004085, L484_004086, L484_004088, L484_004119, L484_004120, L484_004133, L484_004149, L484_004154, L484_004159, L484_004164, L484_004172, L484_004175, L484_004185, L484_004205, L484_004215, L484_004221, L484_004233, L484_004241, L484_004249, L484_004272,
L484_004278, L484_004280, L484_004289, L484_004309, L484_004311, L484_004315, L484_004344, L484_004351, L484_004355, L484_004368, L484_004373, L484_004403, L484_004411, L484_004422, L484_004445, L484_004446, L484_004516, L484_004522, L484_004547, L484_004552, L484_004588, L484_004608, L484_004628, L484_004644, L484_004672,
L484_004683, L484_004715, L484_004716, L484_004728, L484_004737, L484_004740, L484_004747, L484_004748, L484_004755, L484_004771, L484_004800, L484_004869, L484_004903, L484_004910, L484_004911, L484_004921, L484_004923, L484_004924, L484_004927, L484_004984, L484_005042, L484_005046, L484_005047, L484_005049, L484_005051,
L484_005085, L484_005121, L484_005133, L484_005134, L484_005185, L484_005191, L484_005207, L484_005208, L484_005211, L484_005215, L484_005233, L484_005245, L484_005255, L484_005256, L484_005277, L484_005292, L484_005300, L484_005325, L484_005339, L484_005353, L484_005369, L484_005380, L484_005389, L484_005404, L484_005417,
L484_005426, L484_005437, L484_005443, L484_005445, L484_005449, L484_005478, L484_005479, L484_005519, L484_005546, L484_005558, L484_005560, L484_005572, L484_005587, L484_005593, L484_005611, L484_005624, L484_005651, L484_005672, L484_005690, L484_005692, L484_005695, L484_005728, L484_005732, L484_005734, L484_005739,
L484_005744, L484_005755, L484_005756, L484_005786, L484_005804, L484_005843, L484_005856, L484_005857, L484_005898, L484_005901, L484_005935, L484_005939, L484_005986, L484_006000, L484_006010, L484_006017, L484_006018, L484_006052, L484_006074, L484_006080, L484_006081, L484_006100, L484_006121, L484_006145, L484_006177,
L484_006195, L484_006198, L484_006234, L484_006244, L484_006278, L484_006317, L484_006341, L484_006353, L484_006356, L484_006390, L484_006391, L484_006396, L484_006404, L484_006406, L484_006414, L484_006446, L484_006449, L484_006458, L484_006493, L484_006515, L484_006523, L484_006559, L484_006563, L484_006579, L484_006584,
L484_006604, L484_006624, L484_006635, L484_006636, L484_006645, L484_006674, L484_006697, L484_006726, L484_006748, L484_006749, L484_006796, L484_006823, L484_006827, L484_006850, L484_006854, L484_006861, L484_006862, L484_006888, L484_006930, L484_006931, L484_006963, L484_006994, L484_007010, L484_007034, L484_007054,
L484_007090, L484_007115, L484_007126, L484_007128, L484_007156, L484_007157, L484_007160, L484_007172, L484_007175, L484_007181, L484_007192, L484_007193, L484_007206, L484_007210, L484_007211, L484_007215, L484_007221, L484_007223, L484_007249, L484_007253, L484_007257, L484_007294, L484_007295, L484_007313, L484_007315,
L484_007335, L484_007368, L484_007377, L484_007383, L484_007394, L484_007407, L484_007439, L484_007445, L484_007459, L484_007474, L484_007490, L484_007494, L484_007495, L484_007501, L484_007502, L484_007504, L484_007515, L484_007529, L484_007550, L484_007564, L484_007566, L484_007571, L484_007593, L484_007649, L484_007666,
L484_007670, L484_007674, L484_007687, L484_007694, L484_007699, L484_007717, L484_007761, L484_007769, L484_007770, L484_007787, L484_007795, L484_007805, L484_007808, L484_007812, L484_007873, L484_007874, L484_007881, L484_007894, L484_007905, L484_007933, L484_007946, L484_007962, L484_007997, L484_008023, L484_008039,
L484_008042, L484_008056, L484_008069, L484_008127, L484_008132, L484_008143, L484_008165, L484_008191, L484_008222, L484_008230, L484_008240, L484_008256, L484_008263, L484_008264, L484_008265, L484_008287, L484_008288, L484_008306, L484_008315, L484_008317, L484_008348, L484_008351, L484_008364, L484_008368, L484_008393,
L484_008400, L484_008401, L484_008403, L484_008408, L484_008413, L484_008437, L484_008459, L484_008467, L484_008485, L484_008502, L484_008504, L484_008530, L484_008550, L484_008583, L484_008592, L484_008626, L484_008644, L484_008654, L484_008668, L484_008681, L484_008710, L484_008720, L484_008728, L484_008729, L484_008753,
L484_008758, L484_008786, L484_008817, L484_008832, L484_008839, L484_008841, L484_008848, L484_008865, L484_008903, L484_008933, L484_008946, L484_008961, L484_008991, L484_008999, L484_009006, L484_009013, L484_009021, L484_009044, L484_009045, L484_009075, L484_009170, L484_009178, L484_009182, L484_009185, L484_009188,
L484_009193, L484_009202, L484_009246, L484_009250, L484_009264, L484_009267, L484_009268, L484_009280, L484_009305, L484_009313, L484_009335, L484_009336, L484_009337, L484_009338, L484_009358, L484_009379, L484_009389, L484_009393, L484_009407, L484_009427, L484_009444, L484_009456, L484_009462, L484_009465, L484_009466,
L484_009467, L484_009469, L484_009490, L484_009501, L484_009509, L484_009549, L484_009635, L484_009676, L484_009700, L484_009738, L484_009742, L484_009752, L484_009795, L484_009814, L484_009820, L484_009827, L484_009831, L484_009937, L484_009938, L484_009952, L484_009961, L484_009968, L484_010011, L484_010038, L484_010039,
L484_010077, L484_010092, L484_010096, L484_010142, L484_010200, L484_010246, L484_010253, L484_010264, L484_010285, L484_010286, L484_010296, L484_010303, L484_010313, L484_010315, L484_010320, L484_010344, L484_010354, L484_010383, L484_010389, L484_010436, L484_010438, L484_010440, L484_010479, L484_010482, L484_010483,
L484_010505, L484_010533, L484_010569, L484_010579, L484_010610, L484_010616, L484_010618, L484_010631, L484_010633, L484_010654, L484_010671, L484_010712, L484_010730, L484_010732, L484_010756, L484_010763, L484_010773, L484_010800, L484_010803, L484_010804, L484_010821, L484_010835, L484_010891, L484_010897, L484_010913,
L484_010916, L484_010923, L484_010954, L484_010968, L484_010974, L484_010978, L484_011003, L484_011005, L484_011012, L484_011024, L484_011032, L484_011035, L484_011083, L484_011095, L484_011105, L484_011148, L484_011154, L484_011159, L484_011166, L484_011167, L484_011170, L484_011172, L484_011185, L484_011221, L484_011225,
L484_011266, L484_011270, L484_011286, L484_011297, L484_011300, L484_011302, L484_011311, L484_011344, L484_011345, L484_011373, L484_011390, L484_011418, L484_011421, L484_011442, L484_011473, L484_011504, L484_011505, L484_011506, L484_011510, L484_011530, L484_011555, L484_011564, L484_011567, L484_011568, L484_011575,
L484_011591, L484_011604, L484_011606, L484_011623, L484_011640, L484_011641, L484_011667, L484_011687, L484_011701, L484_011702, L484_011714, L484_011731, L484_011735, L484_011748, L484_011754, L484_011763, L484_011769, L484_011782, L484_011796, L484_011802, L484_011806, L484_011814, L484_011815, L484_011827, L484_011844,
L484_011848, L484_011859, L484_011860, L484_011883, L484_011910, L484_011915, L484_011933, L484_011957, L484_012005, L484_012011, L484_012028, L484_012030, L484_012032, L484_012037, L484_012071, L484_012075, L484_012079, L484_012081, L484_012131, L484_012134, L484_012147, L484_012150, L484_012169, L484_012174, L484_012195,
L484_012248, L484_012250, L484_012270, L484_012274, L484_012278, L484_012329, L484_012346, L484_012359, L484_012368, L484_012382, L484_012402, L484_012415, L484_012419, L484_012423, L484_012442, L484_012450, L484_012457, L484_012458, L484_012461, L484_012463, L484_012487, L484_012502, L484_012507, L484_012529, L484_012565,
L484_012581, L484_012601, L484_012605, L484_012618, L484_012621, L484_012659, L484_012683, L484_012687, L484_012699, L484_012702, L484_012707, L484_012747, L484_012763, L484_012780, L484_012785, L484_012788, L484_012829, L484_012838, L484_012840, L484_012845, L484_012851, L484_012861, L484_012862, L484_012890, L484_012902,
L484_012903, L484_012906, L484_012916, L484_012926, L484_012944, L484_012946, L484_012987, L484_013049, L484_013065, L484_013069, L484_013087, L484_013094, L484_013114, L484_013139, L484_013151, L484_013181, L484_013187, L484_013210, L484_013211, L484_013218, L484_013232, L484_013237, L484_013240, L484_013256, L484_013262,
L484_013267, L484_013287, L484_013312, L484_013337, L484_013348, L484_013349, L484_013393, L484_013416, L484_013421, L484_013430, L484_013431, L484_013433, L484_013435, L484_013466, L484_013467, L484_013489, L484_013508, L484_013516, L484_013553, L484_013555, L484_013560, L484_013586, L484_013595, L484_013666, L484_013676,
L484_013718, L484_013772, L484_013776, L484_013785, L484_013818, L484_013831, L484_013843, L484_013853, L484_013879, L484_013881, L484_013888, L484_013894, L484_013902, L484_013918, L484_013924, L484_013934, L484_013938, L484_013940, L484_013957, L484_013976, L484_013980, L484_013994, L484_013999, L484_014005, L484_014014,
L484_014015, L484_014049, L484_014058, L484_014064, L484_014081, L484_014084, L484_014096, L484_014100, L484_014119, L484_014124, L484_014127, L484_014135, L484_014136, L484_014145, L484_014150, L484_014169, L484_014207, L484_014249, L484_014250, L484_014259, L484_014269, L484_014281, L484_014292, L484_014305, L484_014339,
L484_014342, L484_014344, L484_014377, L484_014378, L484_014380, L484_014387, L484_014416, L484_014429, L484_014441, L484_014456, L484_014458, L484_014477, L484_014516, L484_014517, L484_014519, L484_014538, L484_014598, L484_014602, L484_014609, L484_014610, L484_014646, L484_014647, L484_014650, L484_014667, L484_014670,
L484_014680, L484_014694, L484_014708, L484_014772, L484_014792, L484_014806, L484_014817, L484_014820, L484_014821, L484_014865, L484_014880, L484_014896, L484_014898, L484_014916, L484_014942, L484_014982, L484_015005, L484_015011, L484_015026, L484_015027, L484_015044, L484_015049, L484_015050, L484_015059, L484_015061,
L484_015076, L484_015083, L484_015084, L484_015091, L484_015115, L484_015130, L484_015144, L484_015147, L484_015162, L484_015163, L484_015164, L484_015179, L484_015184, L484_015191, L484_015243, L484_015256, L484_015267, L484_015283, L484_015300, L484_015309, L484_015320, L484_015373, L484_015376, L484_015378, L484_015382,
L484_015398, L484_015420, L484_015424, L484_015425, L484_015451, L484_015517, L484_015520, L484_015559, L484_015611, L484_015613, L484_015619, L484_015621, L484_015641, L484_015662, L484_015690, L484_015697, L484_015698, L484_015700, L484_015702, L484_015715, L484_015716, L484_015725, L484_015737, L484_015748, L484_015785,
L484_015792, L484_015794, L484_015796, L484_015804, L484_015817, L484_015824, L484_015849, L484_015850, L484_015864, L484_015868, L484_015919, L484_015920, L484_015925, L484_015926, L484_015929, L484_015951, L484_015978, L484_015979, L484_015987, L484_015989, L484_015996, L484_016013, L484_016014, L484_016017, L484_016028,
L484_016053, L484_016070, L484_016090, L484_016110, L484_016119, L484_016151, L484_016162, L484_016165, L484_016191, L484_016193, L484_016194, L484_016220, L484_016238, L484_016293, L484_016295, L484_016309, L484_016311, L484_016316, L484_016325, L484_016334, L484_016336, L484_016381, L484_016419, L484_016425, L484_016437,
L484_016441, L484_016453, L484_016454, L484_016455, L484_016463, L484_016464, L484_016465, L484_016467, L484_016476, L484_016477, L484_016497, L484_016506, L484_016554, L484_016604, L484_016605, L484_016614, L484_016638, L484_016658, L484_016665, L484_016679, L484_016797, L484_016836, L484_016837, L484_016843, L484_016854,
L484_016861, L484_016905, L484_016911, L484_016914, L484_016945, L484_016952, L484_016953, L484_016954, L484_016980, L484_016995, L484_017002, L484_017025, L484_017041, L484_017062, L484_017080, L484_017081, L484_017101, L484_017102, L484_017105, L484_017121, L484_017122, L484_017135, L484_017146, L484_017156, L484_017167,
L484_017182, L484_017186, L484_017204, L484_017212, L484_017230, L484_017244, L484_017256, L484_017283, L484_017286, L484_017315, L484_017316, L484_017330, L484_017335, L484_017347, L484_017351, L484_017353, L484_017377, L484_017405, L484_017445, L484_017458, L484_017480, L484_017481, L484_017502, L484_017504, L484_017517,
L484_017518, L484_017519, L484_017529, L484_017581, L484_017582, L484_017587, L484_017605, L484_017606, L484_017651, L484_017696, L484_017721, L484_017735, L484_017739, L484_017756, L484_017762, L484_017763, L484_017767, L484_017787, L484_017789, L484_017810, L484_017815, L484_017817, L484_017835, L484_017840, L484_017841,
L484_017842, L484_017869, L484_017874, L484_017877, L484_017885, L484_017888, L484_017892, L484_017928, L484_017947, L484_017948, L484_018005, L484_018006, L484_018019, L484_018033, L484_018034, L484_018064, L484_018092, L484_018110, L484_018129, L484_018130, L484_018180, L484_018219, L484_018266, L484_018277, L484_018297,
L484_018314, L484_018343, L484_018398, L484_018468, L484_018480, L484_018516, L484_018534, L484_018547, L484_018559, L484_018567, L484_018598, L484_018605, L484_018621, L484_018694, L484_018724, L484_018726, L484_018765, L484_018766, L484_018796, L484_018829, L484_018852, L484_018863, L484_018884, L484_018886, L484_018921,
L484_018925, L484_018937, L484_018958, L484_018962, L484_018980, L484_019033, L484_019075, L484_019116, L484_019196, L484_019227, L484_019244, L484_019245, L484_019248, L484_019250, L484_019256, L484_019290, L484_019299, L484_019300, L484_019304, L484_019305, L484_019312, L484_019351, L484_019363, L484_019378, L484_019384,
L484_019389, L484_019407, L484_019411, L484_019430, L484_019449, L484_019451, L484_019481, L484_019489, L484_019507, L484_019523, L484_019526, L484_019527, L484_019543, L484_019551, L484_019574, L484_019580, L484_019588, L484_019641, L484_019649, L484_019689, L484_019705, L484_019742, L484_019751, L484_019768, L484_019770,
L484_019779, L484_019802, L484_019807, L484_019808, L484_019822, L484_019827, L484_019831, L484_019844, L484_019865, L484_019876, L484_019907, L484_019940, L484_019956, L484_019972, L484_019992, L484_020006, L484_020009, L484_020050, L484_020060, L484_020066, L484_020072, L484_020108, L484_020172, L484_020179, L484_020189,
L484_020203, L484_020222, L484_020223, L484_020232, L484_020276, L484_020278, L484_020293, L484_020341, L484_020346, L484_020374, L484_020377, L484_020390, L484_020415, L484_020475, L484_020480, L484_020502, L484_020512, L484_020532, L484_020587, L484_020629, L484_020649, L484_020658, L484_020659, L484_020661, L484_020673,
L484_020700, L484_020722, L484_020726, L484_020733, L484_020738, L484_020767, L484_020812, L484_020813, L484_020832, L484_020852, L484_020886, L484_020899, L484_020903, L484_020941, L484_020945, L484_020954, L484_020971, L484_020986, L484_021022, L484_021025, L484_021052, L484_021068, L484_021076, L484_021099, L484_021127,
L484_021141, L484_021142, L484_021145, L484_021173, L484_021204, L484_021205, L484_021206, L484_021207, L484_021215, L484_021224, L484_021240, L484_021245, L484_021280, L484_021284, L484_021288, L484_021292, L484_021303, L484_021330, L484_021348, L484_021357, L484_021368, L484_021369, L484_021428, L484_021434, L484_021451,
L484_021472, L484_021490, L484_021496, L484_021579, L484_021627, L484_021632, L484_021641, L484_021642, L484_021669, L484_021682, L484_021699, L484_021707, L484_021708, L484_021751, L484_021759, L484_021782, L484_021809, L484_021825, L484_021851, L484_021871, L484_021886, L484_021930, L484_021947, L484_021955, L484_021966,
L484_021967, L484_021968, L484_021981, L484_022004, L484_022021, L484_022073, L484_022081, L484_022110, L484_022123, L484_022144, L484_022145, L484_022185, L484_022222, L484_022228, L484_022237, L484_022247, L484_022254, L484_022268, L484_022286, L484_022288, L484_022295, L484_022301, L484_022311, L484_022319, L484_022362,
L484_022373, L484_022377, L484_022379, L484_022398, L484_022401, L484_022402, L484_022439, L484_022446, L484_022449, L484_022453, L484_022456, L484_022469, L484_022472, L484_022519, L484_022530, L484_022559, L484_022585, L484_022586, L484_022619, L484_022622, L484_022623, L484_022664, L484_022668, L484_022674, L484_022678,
L484_022683, L484_022689, L484_022697, L484_022699, L484_022700, L484_022709, L484_022721, L484_022724, L484_022746, L484_022747, L484_022752, L484_022753, L484_022757, L484_022763, L484_022784, L484_022809, L484_022823, L484_022828, L484_022829, L484_022834, L484_022841, L484_022860, L484_022897, L484_022919, L484_022971,
L484_022972, L484_022984, L484_022986, L484_023014, L484_023050, L484_023081, L484_023082, L484_023090, L484_023103, L484_023106, L484_023120, L484_023206, L484_023208, L484_023218, L484_023226, L484_023250, L484_023255, L484_023269, L484_023270, L484_023271, L484_023306, L484_023359, L484_023377, L484_023384, L484_023394,
L484_023416, L484_023423, L484_023436, L484_023454, L484_023476, L484_023505, L484_023545, L484_023546, L484_023578, L484_023579, L484_023593, L484_023711, L484_023726, L484_023753, L484_023760, L484_023781, L484_023786, L484_023791, L484_023796, L484_023809, L484_023811, L484_023828, L484_023832, L484_023866, L484_023868,
L484_023898, L484_023915, L484_023923, L484_023930, L484_023932, L484_023952, L484_023965, L484_023988, L484_024009, L484_024014, L484_024020, L484_024037, L484_024044, L484_024086, L484_024143, L484_024145, L484_024150, L484_024155, L484_024169, L484_024171, L484_024185, L484_024217, L484_024224, L484_024257, L484_024269,
L484_024271, L484_024302, L484_024316, L484_024336, L484_024359, L484_024381, L484_024422, L484_024424, L484_024431, L484_024432, L484_024439, L484_024450, L484_024452, L484_024473, L484_024475, L484_024479, L484_024484, L484_024492, L484_024518, L484_024548, L484_024563, L484_024573, L484_024610, L484_024629, L484_024646,
L484_024653, L484_024661, L484_024673, L484_024677, L484_024702, L484_024709, L484_024721, L484_024746, L484_024751, L484_024772, L484_024790, L484_024800, L484_024804, L484_024807, L484_024819, L484_024842, L484_024901, L484_024905, L484_024910, L484_024911, L484_024914, L484_024945, L484_024973, L484_024993, L484_025019,
L484_025029, L484_025030, L484_025040, L484_025147, L484_025150, L484_025173, L484_025174, L484_025175, L484_025189, L484_025191, L484_025202, L484_025207, L484_025279, L484_025283, L484_025304, L484_025329, L484_025370, L484_025387, L484_025398, L484_025425, L484_025438, L484_025448, L484_025452, L484_025453, L484_025454,
L484_025473, L484_025525, L484_025530, L484_025544, L484_025555, L484_025597, L484_025623, L484_025638, L484_025640, L484_025650, L484_025658, L484_025663, L484_025668, L484_025671, L484_025676, L484_025684, L484_025685, L484_025699, L484_025717, L484_025730, L484_025740, L484_025773, L484_025782, L484_025794, L484_025797,
L484_025811, L484_025831, L484_025852, L484_025853, L484_025863, L484_025865, L484_025869, L484_025880, L484_025899, L484_025908, L484_025934, L484_025942, L484_025973, L484_026015, L484_026024, L484_026026, L484_026038, L484_026049, L484_026050, L484_026060, L484_026062, L484_026066, L484_026085, L484_026117, L484_026123,
L484_026126, L484_026161, L484_026183, L484_026201, L484_026252, L484_026274, L484_026301, L484_026303, L484_026320, L484_026321, L484_026325, L484_026354, L484_026382, L484_026383, L484_026397, L484_026409, L484_026416, L484_026419, L484_026426, L484_026465, L484_026497, L484_026517, L484_026548, L484_026575, L484_026578,
L484_026609, L484_026626, L484_026628, L484_026647, L484_026674, L484_026687, L484_026695, L484_026707, L484_026710, L484_026712, L484_026722, L484_026723, L484_026734, L484_026737, L484_026777, L484_026787, L484_026792, L484_026808, L484_026820, L484_026850, L484_026858, L484_026871, L484_026872, L484_026879, L484_026887,
L484_026888, L484_026891, L484_026908, L484_026911, L484_026916, L484_026939, L484_026953, L484_026978, L484_027006, L484_027012, L484_027013, L484_027017, L484_027034, L484_027043, L484_027044, L484_027047, L484_027050, L484_027070, L484_027071, L484_027076, L484_027091, L484_027093, L484_027097, L484_027099, L484_027101,
L484_027102, L484_027106, L484_027112, L484_027125, L484_027139, L484_027164, L484_027165, L484_027168, L484_027176, L484_027186, L484_027187, L484_027195, L484_027213, L484_027251, L484_027272, L484_027284, L484_027285, L484_027298, L484_027301, L484_027303, L484_027310, L484_027314, L484_027363, L484_027388, L484_027393,
L484_027430, L484_027440, L484_027463, L484_027465, L484_027477, L484_027479, L484_027484, L484_027496, L484_027500, L484_027519, L484_027520, L484_027523, L484_027534, L484_027544, L484_027564, L484_027566, L484_027583, L484_027604, L484_027618, L484_027648, L484_027652, L484_027659, L484_027667, L484_027694, L484_027702,
L484_027751, L484_027764, L484_027777, L484_027778, L484_027812, L484_027849, L484_027855, L484_027875, L484_027893, L484_027905, L484_027916, L484_027952, L484_027974, L484_027993, L484_028026, L484_028027, L484_028056, L484_028072, L484_028085, OTU, Salutaridinol

Regulon: L484_006711 targets
